XMP biosynthesis via de novo pathway in Cupriavidus pauculus

Class: Purine metabolism. Proteins placed by automatic annotation (unreviewed entries).

Sub-pathway: XMP from IMP
Step 1 of 1: IMP dehydrogenase (EC 1.1.1.205). Genes: guaB (CYJ10_25410, A0A2N5C6G7), guaB (EHF44_13275, A0A3G8H1F8), guaB (FOB72_07500, A0A5P2H1R7)
  IMP + NAD(+) + H2O = XMP + NADH + H(+) [RHEA:11708]
